Serine biosynthesis in Pyrobaculum aerophilum IM2

Genome GCF_000007225.1 (Crenarchaeota); 3 of 4 orthologous groups present.

- SerA, Phosphoglycerate dehydrogenase (COG0111; EC 1.1.1.95): PAE_RS11330 (WP_011009302.1, 307 aa)
  (2R)-3-phosphoglycerate + NAD(+) = 3-phosphooxypyruvate + NADH + H(+)
- SerB, Phosphoserine phosphatase (COG0560; EC 3.1.3.3): PAE_RS06600 (WP_011008355.1, 216 aa)
  (1) O-phospho-L-serine + H2O = L-serine + phosphate. (2) O-phospho-D-serine + H2O = D-serine + phosphate
- GlyA, Glycine/serine hydroxymethyltransferase (COG0112; EC 2.1.2.1): PAE_RS02530 (WP_011007506.1, 430 aa)
  (6R)-5,10-methylene-5,6,7,8-tetrahydrofolate + glycine + H2O = (6S)-5,6,7,8-tetrahydrofolate + L-serine
Not found in this genome: SerC (COG1932)
